Dimethylallyl diphosphate biosynthesis in Eragrostis curvula

Class: Isoprenoid biosynthesis. Proteins placed by automatic annotation (unreviewed entries).

Other members. Genes: EJB05_35516 (A0A5J9U871), EJB05_12111 (A0A5J9VT04)
